# Cell wall organisation > lignin > monolignol biosynthesis > Cyt-P450 hydroxylase electron supply > NADPH:cytochrome P450 reductase (CPR)

Organism: Brassica rapa
Source: MapMan bin assignment (PLAZA 5.0)

Genes assigned to this bin (6):
- BraA01t01523Z
- BraA01t00738Z
- BraA03t14593Z
- BraA03t15018Z
- BraA08t33896Z
- BraA01t01522Z

Identifier: 21.6.1.10.1
Parent bin: Cell wall organisation > lignin > monolignol biosynthesis > Cyt-P450 hydroxylase electron supply
